XMP biosynthesis via de novo pathway in Brachybacterium vulturis

Class: Purine metabolism. Proteins placed by automatic annotation (unreviewed entries).

Sub-pathway: XMP from IMP
Step 1 of 1: IMP dehydrogenase (EC 1.1.1.205). Genes: guaB (CFK38_15145, A0A291GQF6)
  IMP + NAD(+) + H2O = XMP + NADH + H(+) [RHEA:11708]
